Rubisco shunt

Organism: Brachypodium distachyon
Source: BrachyCyc Gramene table (computationally predicted pathway/genome database)

Reactions in order:
1. β-D-fructofuranose 6-phosphate + D-glyceraldehyde 3-phosphate <=> D-erythrose 4-phosphate + D-xylulose 5-phosphate (EC 2.2.1.1; 2TRANSKETO-RXN)
   enzyme: transketolase activity, encoded by BRADI5G07190, BRADI1G51670
2. β-D-fructofuranose 6-phosphate + D-erythrose 4-phosphate <=> D-sedoheptulose 7-phosphate + D-glyceraldehyde 3-phosphate (EC 2.2.1.2; TRANSALDOL-RXN)
   enzyme: pentose-phosphate shunt, encoded by BRADI2G59370
3. D-sedoheptulose 7-phosphate + D-glyceraldehyde 3-phosphate <=> D-ribose 5-phosphate + D-xylulose 5-phosphate (EC 2.2.1.1; 1TRANSKETO-RXN)
   enzyme: transketolase activity, encoded by BRADI5G07190, BRADI1G51670
4. D-ribose 5-phosphate <=> D-ribulose 5-phosphate (EC 5.3.1.6; RIB5PISOM-RXN)
   enzyme: pentose-phosphate shunt, non-oxidative branch, encoded by BRADI5G05070, BRADI1G55740, BRADI1G06750
5. D-xylulose 5-phosphate <=> D-ribulose 5-phosphate (EC 5.1.3.1; RIBULP3EPIM-RXN)
   enzyme: ribulose-phosphate 3-epimerase activity, encoded by BRADI1G73770, BRADI4G34610
   follows step 3
6. D-ribulose 5-phosphate + ATP => H+ + D-ribulose-1,5-bisphosphate + ADP (EC 2.7.1.19; PHOSPHORIBULOKINASE-RXN)
   enzyme: phosphoribulokinase activity, encoded by BRADI4G34600, BRADI5G05077, BRADI3G52400, BRADI3G10140, BRADI1G33777, BRADI3G41130, BRADI4G38030
   enzyme: GTP binding, encoded by BRADI2G58980
   enzyme: transcription factor binding, encoded by BRADI1G53610
   follows step 4
7. D-ribulose-1,5-bisphosphate + CO2 + H2O => 2 3-phospho-D-glycerate + 2 H+ (EC 4.1.1.39; RIBULOSE-BISPHOSPHATE-CARBOXYLASE-RXN)
   enzyme: ribulose-bisphosphate carboxylase activity, encoded by BRADI1G32445, BRADI3G27278, BRADI2G20990, BRADI4G08800, BRADI4G08500, BRADI2G13082, BRADI3G26384, BRADI5G04080, BRADI3G26391
   enzyme: ribosome biogenesis, encoded by BRADI1G41930
   enzyme: ORF, encoded by BRADI5G18580
   enzyme: GTPase activator activity, encoded by BRADI3G27325
8. 3-phospho-D-glycerate <=> 2-phospho-D-glycerate (EC 5.4.2.12; 3PGAREARR-RXN)
   enzyme: unnamed (annotated "glucose catabolic process"), encoded by BRADI1G63510, BRADI2G53340
   enzyme: intramolecular transferase activity, phosphotransferases, encoded by BRADI3G59050, BRADI1G45420
9. 2-phospho-D-glycerate <=> phosphoenolpyruvate + H2O (EC 4.2.1.11; 2PGADEHYDRAT-RXN)
   enzyme: ammonia-lyase activity, encoded by BRADI5G15830
   enzyme: phosphopyruvate hydratase complex, encoded by BRADI2G56480, BRADI1G67090, BRADI1G51540, BRADI4G29250, BRADI1G68080, BRADI3G22550, BRADI3G27490
   enzyme: ORF, encoded by BRADI2G52480, BRADI4G04140
   enzyme: protein secretion, encoded by BRADI1G71980
   enzyme: type I hypersensitivity, encoded by BRADI1G71950
   follows step 7
10. H+ + phosphoenolpyruvate + ADP => pyruvate + ATP (EC 2.7.1.40; PEPDEPHOS-RXN)
   enzyme: zinc ion binding, encoded by BRADI2G21270, BRADI1G72190, BRADI2G26340
   enzyme: potassium ion binding, encoded by BRADI3G33930, BRADI4G42810, BRADI1G55500, BRADI2G10530, BRADI2G45620, BRADI1G12750, BRADI5G26140, BRADI4G22230, BRADI1G63710
   enzyme: ORF, encoded by BRADI3G14112
   follows step 7

Genes (58): BRADI5G07190, BRADI1G51670, BRADI2G59370, BRADI5G05070, BRADI1G55740, BRADI1G06750, BRADI1G73770, BRADI4G34610, BRADI4G34600, BRADI5G05077, BRADI2G58980, BRADI3G52400, BRADI3G10140, BRADI1G53610, BRADI1G33777, BRADI3G41130, BRADI4G38030, BRADI1G32445, BRADI3G27278, BRADI2G20990, BRADI4G08800, BRADI4G08500, BRADI2G13082, BRADI1G41930, BRADI5G18580, BRADI3G27325, BRADI3G26384, BRADI5G04080, BRADI3G26391, BRADI1G63510, BRADI2G53340, BRADI3G59050, BRADI1G45420, BRADI5G15830, BRADI2G56480, BRADI1G67090, BRADI1G51540, BRADI2G52480, BRADI4G29250, BRADI1G68080, BRADI4G04140, BRADI3G22550, BRADI1G71980, BRADI1G71950, BRADI3G27490, BRADI2G21270, BRADI3G33930, BRADI4G42810, BRADI1G55500, BRADI3G14112, BRADI1G72190, BRADI2G26340, BRADI2G10530, BRADI2G45620, BRADI1G12750, BRADI5G26140, BRADI4G22230, BRADI1G63710

Identifier: PWY-5723
Pathway class: Generation of Precursor Metabolites and Energy
Linked pathways: pyruvate -> acetyl-CoA biosynthesis (from pyruvate)
Evidence in the reference record: computational

Summary (from the reference record of this pathway):
Oil is a major carbon reserve in most plant seeds. Conversion of carbohydrates to oil is generally achieved by glycolysis I and glycolysis IV (plant cytosol). Pyruvate, the end product of glycolysis, is further decarboxylated to acetyl-CoA, the precursor for fatty acid and oil biosynthesis. However, in the process, one-third of carbon is lost as CO2. An elegant experiment recently reported by Schwender et. al.[PMID 15592419], illustrated the existence of a Rubisco shunt. Comparing to glycolysis, the Rubisco shunt results in an increase of carbon conversion efficiency, yielding 20% more acetyl-CoA with 40% less carbon loss. They further showed that in oilseed rape, the Rubisco shunt is responsible for the production of 37% -75% of phosphoglycerate in the developing embryo. There are three stages in the Rubisco shunt. Stage I is composed of the non-oxidative pentose phosphate pathway (in reverse direction of what is shown in pentose phosphate pathway (non-oxidative branch)), where a series re-arrangement of carbon skeleton converts the six-carbon sugar fructose-6-phosphate to the five-carbon sugar ribulose-5-phosphate. Ribulose-5-phosphate is further converted to ribulose-1,5-bisphosphate. The net change is: 5 fructose-6-phosphate = 6 ribulose-1,5-bisphosphate Stage II is catalyzed by the carboxylase activity of Rubisco, which fixes one molecule CO2 with one molecule ribulose-1,5-bisphosphate yielding two molecules three-carbon phosphoglycerate. The net change is: 6 ribulose-1,5-bisphosphate + 6 CO2 = 12 phosphoglycerate In stage III, phosphoglycerate is converted to pyruvate via the later steps of glycolysis. Pyruvate is further metabolized to acetyl-CoA which fuels fatty acid biosynthesis (fatty acid biosynthesis initiation I and seed oil (triacylglycerol biosynthesis) accumulation. The net change is: 12 phosphoglycerate = 12 acetyl-CoA + 12 CO2 Overall, the net carbon stoichiometry via Rubisco shunt is: 5 fructose-6-phosphate = 12 acetyl-CoA + 6 CO2 Comparing to glycolysis: 5 fructose-6-phosphate = 10 acetyl-CoA + 10 CO2 Thus Rubisco shunt allows the conversion of carbohydrate into 20% more acetyl-CoA than glycolysis, and has 40% less carbon loss as CO2. Note that there is no active Calvin-Benson-Bassham cycle following the Rubisco step in developing seeds. This allows the continuation of Rubisco shunt to stage III. The whole pathway is located in the plastid.
